Organism: Luteococcus japonicus LSP_Lj1. Proteins placed by automatic annotation (unreviewed entries).

Sub-pathway: L-serine from 3-phospho-D-glycerate
Step 1 of 3: phosphoglycerate dehydrogenase (EC 1.1.1.95); 2-oxoglutarate reductase (EC 1.1.1.399). Genes: FM114_08580 (A0A1R4JN08)
  (2R)-3-phosphoglycerate + NAD(+) = 3-phosphooxypyruvate + NADH + H(+) [RHEA:12641]
  (R)-2-hydroxyglutarate + NAD(+) = 2-oxoglutarate + NADH + H(+) [RHEA:49612]
Step 2 of 3: phosphoserine transaminase (EC 2.6.1.52). Genes: serC (FM114_02130, A0A1R4IIG5)
  O-phospho-L-serine + 2-oxoglutarate = 3-phosphooxypyruvate + L-glutamate [RHEA:14329]
  4-(phosphooxy)-L-threonine + 2-oxoglutarate = (R)-3-hydroxy-2-oxo-4-phosphooxybutanoate + L-glutamate [RHEA:16573]
Step 3 of 3: phosphoserine phosphatase (EC 3.1.3.3). Genes: FM114_14790 (A0A1R4KIP6)
  O-phospho-D-serine + H2O = D-serine + phosphate [RHEA:24873]
  O-phospho-L-serine + H2O = L-serine + phosphate [RHEA:21208]

Pathway: L-serine biosynthesis (amino-acid biosynthesis) in Luteococcus japonicus LSP_Lj1.
